Organism: Aneurinibacillus soli CB4, genome GCF_002355375.1 (Bacilli); 8 of 8 orthologous groups of one pathway present.

- UbiE, Ubiquinone/menaquinone biosynthesis C-methylase UbiE/MenG (COG2226): CB4_RS06560 (WP_231956169.1, 261 aa), CB4_RS07235 (WP_231956179.1, 230 aa), CB4_RS07385 (WP_096464544.1, 244 aa), CB4_RS07495 (WP_096464582.1, 194 aa), CB4_RS10990 (WP_157737934.1, 235 aa), CB4_RS13165 (WP_096466243.1, 230 aa), CB4_RS13210 (WP_096466252.1, 230 aa), CB4_RS15180 (WP_096466596.1, 244 aa), CB4_RS15710 (WP_096466692.1, 240 aa)
- CypX, Cytochrome P450 (COG2124; EC 1.14.14.46): CB4_RS10670 (WP_096465756.1, 1060 aa), CB4_RS13475 (WP_096466299.1, 405 aa)
  a C2-C8-saturated long-chain fatty acyl-[ACP] + 2 reduced [flavodoxin] + 3 O2 = 6-carboxyhexanoyl-[ACP] + a fatty aldehyde + 2 oxidized [flavodoxin] + 3 H2O + 3 H(+)
- BioW, Pimeloyl-CoA synthetase (COG1424; EC 6.2.1.14): CB4_RS13485 (WP_096466301.1, 252 aa)
  heptanedioate + ATP + CoA = 6-carboxyhexanoyl-CoA + AMP + diphosphate
- BioF, 7-keto-8-aminopelargonate synthetase (COG0156; EC 2.3.1.47): CB4_RS13480 (WP_096466300.1, 384 aa)
  6-carboxyhexanoyl-[ACP] + L-alanine + H(+) = (8S)-8-amino-7-oxononanoate + holo-[ACP] + CO2
- BioA, Adenosylmethionine-8-amino-7-oxononanoate aminotransferase (COG0161; EC 2.6.1.62): CB4_RS14800 (WP_096466526.1, 459 aa), CB4_RS20755 (WP_096467560.1, 444 aa)
  (8S)-8-amino-7-oxononanoate + S-adenosyl-L-methionine = S-adenosyl-4-methylsulfanyl-2-oxobutanoate + (7R,8S)-7,8-diammoniononanoate
- BioD, Dethiobiotin synthetase (COG0132; EC 6.3.3.3): CB4_RS14795 (WP_096466525.1, 244 aa)
  (7R,8S)-7,8-diammoniononanoate + CO2 + ATP = (4R,5S)-dethiobiotin + ADP + phosphate + 3 H(+)
- BioB, Biotin synthase (COG0502; EC 2.8.1.6): CB4_RS05550 (WP_096463937.1, 345 aa)
  (4R,5S)-dethiobiotin + (sulfur carrier)-SH + 2 reduced [2Fe-2S]-[ferredoxin] + 2 S-adenosyl-L-methionine = (sulfur carrier)-H + biotin + 2 5'-deoxyadenosine + 2 L-methionine + 2 oxidized [2Fe-2S]-[ferredoxin]
- BirA2, Biotin-protein ligase (COG0340; EC 6.3.4.15): CB4_RS14975 (WP_096466559.1, 325 aa)
  biotin + L-lysyl-[protein] + ATP = N(6)-biotinyl-L-lysyl-[protein] + AMP + diphosphate + H(+)

Pathway or system: Biotin biosynthesis.
